IMP biosynthesis via de novo pathway in Folsomia candida

Class: Purine metabolism. Proteins placed by automatic annotation (unreviewed entries).

Sub-pathway: 5-amino-1-(5-phospho-D-ribosyl)imidazole from N(2)-formyl-N(1)-(5-phospho-D-ribosyl)glycinamide
Step 1 of 2: phosphoribosylformylglycinamidine synthase (EC 6.3.5.3). Genes: Fcan01_12038 (A0A226E6D9)
  N(2)-formyl-N(1)-(5-phospho-beta-D-ribosyl)glycinamide + L-glutamine + ATP + H2O = 2-formamido-N(1)-(5-O-phospho-beta-D-ribosyl)acetamidine + L-glutamate + ADP + phosphate + H(+) [RHEA:17129]

Sub-pathway: 5-amino-1-(5-phospho-D-ribosyl)imidazole-4-carboxamide from 5-amino-1-(5-phospho-D-ribosyl)imidazole-4-carboxylate
Step 2 of 2: adenylosuccinate lyase (EC 4.3.2.2). Genes: Fcan01_02439 (A0A226F467)
  (2S)-2-[5-amino-1-(5-phospho-beta-D-ribosyl)imidazole-4-carboxamido]succinate = 5-amino-1-(5-phospho-beta-D-ribosyl)imidazole-4-carboxamide + fumarate [RHEA:23920]
  N(6)-(1,2-dicarboxyethyl)-AMP = fumarate + AMP [RHEA:16853]

Sub-pathway: IMP from 5-formamido-1-(5-phospho-D-ribosyl)imidazole-4-carboxamide
Step 1 of 1: IMP cyclohydrolase (EC 3.5.4.10); phosphoribosylaminoimidazolecarboxamide formyltransferase (EC 2.1.2.3). Genes: Fcan01_21551 (A0A226DFH0)
  IMP + H2O = 5-formamido-1-(5-phospho-D-ribosyl)imidazole-4-carboxamide [RHEA:18445]
  (6R)-10-formyltetrahydrofolate + 5-amino-1-(5-phospho-beta-D-ribosyl)imidazole-4-carboxamide = 5-formamido-1-(5-phospho-D-ribosyl)imidazole-4-carboxamide + (6S)-5,6,7,8-tetrahydrofolate [RHEA:22192]
  10-formyldihydrofolate + 5-amino-1-(5-phospho-beta-D-ribosyl)imidazole-4-carboxamide = 5-formamido-1-(5-phospho-D-ribosyl)imidazole-4-carboxamide + 7,8-dihydrofolate [RHEA:59144]

Sub-pathway: N(1)-(5-phospho-D-ribosyl)glycinamide from 5-phospho-alpha-D-ribose 1-diphosphate
Step 1 of 2: amidophosphoribosyltransferase (EC 2.4.2.14). Genes: Fcan01_19613 (A0A226DM15)
  5-phospho-beta-D-ribosylamine + L-glutamate + diphosphate = 5-phospho-alpha-D-ribose 1-diphosphate + L-glutamine + H2O [RHEA:14905]

Not placed at a step:
Other members. Genes: Fcan01_19614 (A0A226DKZ0)
